Biotin biosynthesis in Motiliproteus coralliicola

Class: Cofactor biosynthesis. Proteins placed by automatic annotation (unreviewed entries).

Sub-pathway: 7,8-diaminononanoate from 8-amino-7-oxononanoate (SAM route)
Step 1 of 1: adenosylmethionine--8-amino-7-oxononanoate transaminase (EC 2.6.1.62). Genes: bioA (DV711_05520, A0A369X0S0)
  (8S)-8-amino-7-oxononanoate + S-adenosyl-L-methionine = S-adenosyl-4-methylsulfanyl-2-oxobutanoate + (7R,8S)-7,8-diammoniononanoate [RHEA:16861]

Sub-pathway: biotin from 7,8-diaminononanoate
Step 1 of 2: dethiobiotin synthase (EC 6.3.3.3). Genes: bioD (DV711_05870, A0A369WX21)
  (7R,8S)-7,8-diammoniononanoate + CO2 + ATP = (4R,5S)-dethiobiotin + ADP + phosphate + 3 H(+) [RHEA:15805]
Step 2 of 2: biotin synthase (EC 2.8.1.6). Genes: bioB (DV711_05890, A0A369WSL3)
  (4R,5S)-dethiobiotin + (sulfur carrier)-SH + 2 reduced [2Fe-2S]-[ferredoxin] + 2 S-adenosyl-L-methionine = (sulfur carrier)-H + biotin + 2 5'-deoxyadenosine + 2 L-methionine + 2 oxidized [2Fe-2S]-[ferredoxin] [RHEA:22060]

Not placed at a step:
Member: malonyl-[acyl-carrier protein] O-methyltransferase (EC 2.1.1.197). Genes: bioC (DV711_05875, A0A369WZY7)
  malonyl-[ACP] + S-adenosyl-L-methionine = malonyl-[ACP] methyl ester + S-adenosyl-L-homocysteine [RHEA:17105]
Member: 8-amino-7-oxononanoate synthase (EC 2.3.1.47). Genes: bioF (DV711_05885, A0A369WTT8)
  6-carboxyhexanoyl-[ACP] + L-alanine + H(+) = (8S)-8-amino-7-oxononanoate + holo-[ACP] + CO2 [RHEA:42288]
